Unassigned in Bifidobacterium adolescentis ERR2230053
Subsystem of AGORA2 Bifidobacterium adolescentis ERR2230053, a genome-scale metabolic model of Bifidobacterium adolescentis ERR2230053, version 2.01. It holds 3 reactions and 4 genes.

- ATP + D-glycerate -> 3-Phospho-D-glycerate + ADP + H+ in the cytosol. ATP:(R)-Glycerate 3-Phosphotransferase Ec:2.7.1.31, encoded by ERR2230053.contigs.RAST.CDS.2495 or ERR2230053.contigs.RAST.CDS.2778. MetaNetX MNXR2756.
- Isocitrate + NADP+ <-> oxalatosuccinate(3-) + H+ + NADPH in the cytosol. Isocitrate:NADP+ Oxidoreductase (Decarboxylating) Ec:1.1.1.42, encoded by ERR2230053.contigs.RAST.CDS.753 or ERR2230053.contigs.RAST.CDS.2226. KEGG R01899; MetaNetX MNXR105340.
- oxalatosuccinate(3-) + H+ -> 2-Oxoglutarate + CO2 in the cytosol. Oxalosuccinate:NADP+ Oxidoreductase (Decarboxylating) Ec:1.1.1.42, encoded by ERR2230053.contigs.RAST.CDS.2226 or ERR2230053.contigs.RAST.CDS.753. KEGG R00268; MetaNetX MNXR105305.

Genes: ERR2230053.contigs.RAST.CDS.2226, ERR2230053.contigs.RAST.CDS.753, ERR2230053.contigs.RAST.CDS.2495, ERR2230053.contigs.RAST.CDS.2778